Lipoprotein biosynthesis (N-acyl transfer) in Pseudescherichia vulneris NBRC 102420

Class: Protein modification. Proteins placed by automatic annotation (unreviewed entries).

Member: apolipoprotein N-acyltransferase (EC 2.3.1.269). Genes: lnt (EV102420_13_00430, A0A090VUB4)
  N-terminal S-1,2-diacyl-sn-glyceryl-L-cysteinyl-[lipoprotein] + a glycerophospholipid = N-acyl-S-1,2-diacyl-sn-glyceryl-L-cysteinyl-[lipoprotein] + a 2-acyl-sn-glycero-3-phospholipid + H(+) [RHEA:48228]
